Malonyl-CoA biosynthesis in Geodermatophilus poikilotrophus

Class: Lipid metabolism. Proteins placed by automatic annotation (unreviewed entries).

Sub-pathway: malonyl-CoA from acetyl-CoA
Step 1 of 1: acetyl-CoA carboxytransferase (EC 2.1.3.15). Genes: accD (SAMN04488546_3530, A0A1I0GW91)
  N(6)-carboxybiotinyl-L-lysyl-[protein] + acetyl-CoA = N(6)-biotinyl-L-lysyl-[protein] + malonyl-CoA [RHEA:54728]
